A KEGG organism pathway
Organism: Micromonospora halotolerans (Prokaryotes > Bacteria > Actinomycetota > Micromonospora)
Derived from the reference map by orthology, which does not show that the pathway is active here.

Reaction sequence 1
1. alpha-D-Glucose => alpha-D-Glucose 6-phosphate. ATP + alpha-D-Glucose <=> ADP + alpha-D-Glucose 6-phosphate (R01786, EC 2.7.1.2). Catalysed by glucokinase: RMN56_28005, RMN56_28115, RMN56_04755, RMN56_13835, RMN56_20405. Alternatively: Polyphosphate + alpha-D-Glucose <=> Polyphosphate + alpha-D-Glucose 6-phosphate (R02189, EC 2.7.1.63). Catalysed by polyphosphate glucokinase: RMN56_14770.
2. alpha-D-Glucose 6-phosphate <=> D-Glucose 1-phosphate. D-Glucose 1-phosphate <=> alpha-D-Glucose 6-phosphate (R00959, EC 5.4.2.2). Catalysed by phosphoglucomutase: pgm (RMN56_01505).
3. D-Glucose 1-phosphate <=> UDP-glucose. UTP + D-Glucose 1-phosphate <=> Diphosphate + UDP-glucose (R00289, EC 2.7.7.9). Catalysed by UTP--glucose-1-phosphate uridylyltransferase: RMN56_08090.

Reaction sequence 2
1. D-Fructose 6-phosphate <=> D-Mannose 6-phosphate. D-Mannose 6-phosphate <=> D-Fructose 6-phosphate (R00772, EC 5.3.1.8). Catalysed by mannose-6-phosphate isomerase: manA (RMN56_06625); glucose/mannose-6-phosphate isomerase: RMN56_06635.
2. D-Mannose 6-phosphate <=> D-Mannose 1-phosphate (R01818, EC 5.4.2.8). Catalysed by phosphomannomutase: RMN56_07620.
3. D-Mannose 1-phosphate <=> GDP-mannose. GTP + D-Mannose 1-phosphate <=> Diphosphate + GDP-mannose (R00885, EC 2.7.7.13). Catalysed by mannose-1-phosphate guanylyltransferase: RMN56_06895.

Reaction sequence 3
1. alpha-D-Galactose => alpha-D-Galactose 1-phosphate. ATP + alpha-D-Galactose <=> ADP + alpha-D-Galactose 1-phosphate (R01092, EC 2.7.1.6). Catalysed by galactokinase: galK (RMN56_07880).
2. alpha-D-Galactose 1-phosphate <=> UDP-alpha-D-galactose. UDP-glucose + alpha-D-Galactose 1-phosphate <=> D-Glucose 1-phosphate + UDP-alpha-D-galactose (R00955, EC 2.7.7.12). Catalysed by UDPglucose--hexose-1-phosphate uridylyltransferase: galT (RMN56_16015).

Reaction sequence 4 (genes listed for only part of it)
1. D-Fructose 6-phosphate => D-Glucosamine 6-phosphate. L-Glutamine + D-Fructose 6-phosphate <=> L-Glutamate + D-Glucosamine 6-phosphate (R00768, EC 2.6.1.16). Catalysed by glutamine---fructose-6-phosphate transaminase (isomerizing): glmS (RMN56_15620), RMN56_16630.
2. D-Glucosamine 6-phosphate <=> alpha-D-Glucosamine 1-phosphate. alpha-D-Glucosamine 1-phosphate <=> D-Glucosamine 6-phosphate (R02060, EC 5.4.2.10). Catalysed by phosphoglucosamine mutase: glmM (RMN56_15580).
3. alpha-D-Glucosamine 1-phosphate => N-Acetyl-alpha-D-glucosamine 1-phosphate. Reaction R05332. No gene is listed for this step.
4. N-Acetyl-alpha-D-glucosamine 1-phosphate => UDP-N-acetyl-alpha-D-glucosamine. Reaction R00416. No gene is listed for this step.
5. UDP-N-acetyl-alpha-D-glucosamine => UDP-N-acetyl-3-(1-carboxyvinyl)-D-glucosamine. Phosphoenolpyruvate + UDP-N-acetyl-alpha-D-glucosamine <=> UDP-N-acetyl-3-(1-carboxyvinyl)-D-glucosamine + Orthophosphate (R00660, EC 2.5.1.7). Catalysed by UDP-N-acetylglucosamine 1-carboxyvinyltransferase: murA (RMN56_17240), murA (RMN56_20215).
6. UDP-N-acetyl-3-(1-carboxyvinyl)-D-glucosamine => UDP-N-acetylmuramate. UDP-N-acetylmuramate + NAD+ <=> UDP-N-acetyl-3-(1-carboxyvinyl)-D-glucosamine + NADH + H+ (R03191, EC 1.3.1.98). Catalysed by UDP-N-acetylmuramate dehydrogenase: RMN56_14400. Alternatively: UDP-N-acetylmuramate + NADP+ <=> UDP-N-acetyl-3-(1-carboxyvinyl)-D-glucosamine + NADPH + H+ (R03192, EC 1.3.1.98). Catalysed by UDP-N-acetylmuramate dehydrogenase: RMN56_14400.

Reaction sequence 5 (genes listed for only part of it)
1. 1,6-Anhydro-N-acetyl-beta-muramate => N-Acetylmuramic acid 6-phosphate. ATP + 1,6-Anhydro-N-acetyl-beta-muramate + H2O <=> ADP + N-Acetylmuramic acid 6-phosphate (R12755, EC 2.7.1.170). Catalysed by anhydro-N-acetylmuramic acid kinase: RMN56_03360.
2. N-Acetylmuramic acid 6-phosphate => N-Acetylmuramate. Reaction R11785. No gene is listed for this step.
3. N-Acetylmuramate => N-Acetylmuramic acid alpha-1-phosphate. Reaction R11024. No gene is listed for this step.
4. N-Acetylmuramic acid alpha-1-phosphate => UDP-N-acetylmuramate. N-Acetylmuramic acid alpha-1-phosphate + UTP <=> UDP-N-acetylmuramate + Diphosphate (R11025, EC 2.7.7.99). Catalysed by N-acetyl-alpha-D-muramate 1-phosphate uridylyltransferase: RMN56_20315.

Further reactions
* UDP-glucose => UDP-glucuronate. UDP-glucose + H2O + 2 NAD+ <=> UDP-glucuronate + 2 NADH + 2 H+ (R00286, EC 1.1.1.22). Catalysed by UDPglucose 6-dehydrogenase: RMN56_06930.
* UDP-glucose <=> UDP-alpha-D-galactose (R00291, EC 5.1.3.2). Catalysed by UDP-glucose 4-epimerase: RMN56_01480, galE (RMN56_07875), RMN56_14585.
* Chitin => N-Acetyl-D-glucosamine. Chitin + H2O <=> N-Acetyl-D-glucosamine + Chitin (R01206, EC 3.2.1.14). Catalysed by chitinase: RMN56_30305, RMN56_01905, RMN56_20500, RMN56_23510, RMN56_02280.
* N-Acetyl-D-mannosamine 6-phosphate <=> N-Acetyl-D-glucosamine 6-phosphate. N-Acetyl-D-glucosamine 6-phosphate <=> N-Acetyl-D-mannosamine 6-phosphate (R02087, EC 5.1.3.9). Catalysed by N-acylglucosamine-6-phosphate 2-epimerase: RMN56_28010.
* N-Acetyl-D-glucosamine 6-phosphate => D-Glucosamine 6-phosphate. N-Acetyl-D-glucosamine 6-phosphate + H2O <=> D-Glucosamine 6-phosphate + Acetate (R02059, EC 3.5.1.25). Catalysed by N-acetylglucosamine-6-phosphate deacetylase: nagA (RMN56_13830).
* Chitin => Chitobiose. Chitin + H2O <=> Chitobiose + Chitin (R02334, EC 3.2.1.14). Catalysed by chitinase: RMN56_30305, RMN56_01905, RMN56_20500, RMN56_23510, RMN56_02280.
* Chitobiose => N-Acetyl-D-glucosamine. Chitobiose + H2O <=> 2 N-Acetyl-D-glucosamine (R00022, EC 3.2.1.52). Catalysed by beta-N-acetylhexosaminidase: RMN56_28660, RMN56_29010, RMN56_00895, RMN56_05220, RMN56_19305; hexosaminidase: RMN56_18725.
* N-Acetylmuramic acid 6-phosphate <=> N-Acetyl-D-glucosamine 6-phosphate. (R)-Lactate + N-Acetyl-D-glucosamine 6-phosphate <=> N-Acetylmuramic acid 6-phosphate + H2O (R08555, EC 4.2.1.126). Catalysed by N-acetylmuramic acid 6-phosphate etherase: murQ (RMN56_17590).
* alpha-D-Glucose 6-phosphate <=> beta-D-Fructose 6-phosphate (R02740, EC 5.3.1.9). Catalysed by glucose-6-phosphate isomerase: RMN56_21685, pgi (RMN56_23795); glucose/mannose-6-phosphate isomerase: RMN56_06635.
* alpha-D-Glucose 6-phosphate <=> D-Fructose 6-phosphate (R13199, EC 5.3.1.9). Catalysed by glucose-6-phosphate isomerase: RMN56_21685, pgi; glucose/mannose-6-phosphate isomerase: RMN56_06635.
* D-Glucose 1-phosphate <=> ADP-glucose. ATP + D-Glucose 1-phosphate <=> Diphosphate + ADP-glucose (R00948, EC 2.7.7.27). Catalysed by glucose-1-phosphate adenylyltransferase: glgC (RMN56_01510).
* 1,4-beta-D-Xylan => D-Xylose. D-Xylose + 1,4-beta-D-Xylan <=> 1,4-beta-D-Xylan + H2O (R01433, EC 3.2.1.37). Catalysed by xylan 1,4-beta-xylosidase: RMN56_29620, RMN56_29625.
* Arabinan => L-Arabinose. Arabinan + H2O <=> Arabinan + L-Arabinose (R01762, EC 3.2.1.55). Catalysed by alpha-L-arabinofuranosidase: RMN56_14745.
* D-Fructose => D-Fructose 6-phosphate. ATP + D-Fructose <=> ADP + D-Fructose 6-phosphate (R00760, EC 2.7.1.4). Catalysed by fructokinase: RMN56_22095.

Other genes on the map
* RMN56_01585: acyltransferase [K13018; EC 2.3.1.201]
* RMN56_11290: NAD-dependent epimerase/dehydratase family protein [K12454; EC 5.1.3.10]

This pathway is Amino sugar and nucleotide sugar metabolism - Micromonospora halotolerans.
KEGG pathway mhaw00520
Class: Metabolism > Glycan biosynthesis and metabolism

Modules complete in this genome
* UDP-Glc biosynthesis, Glc => UDP-Glc (M00549)
* UDP-Gal biosynthesis, Gal => UDP-Gal (M00554)
* GDP-Man biosynthesis, Fru-6P => GDP-Man (M01000)
